Pathway: Butanoate metabolism - Nocardia brasiliensis
KEGG pathway nbr00650
Organism: Nocardia brasiliensis (Prokaryotes > Bacteria > Actinomycetota > Nocardia)
Derived from the reference map by orthology, which does not show that the pathway is active here.
Class: Metabolism > Carbohydrate metabolism

## GABA (gamma-Aminobutyrate) shunt (module M00027, complete in this genome)
1. L-Glutamate => 4-Aminobutanoate. L-Glutamate <=> 4-Aminobutanoate + CO2 (R00261, EC 4.1.1.15). Catalysed by glutamate decarboxylase: O3I_003125.
2. 4-Aminobutanoate <=> Succinate semialdehyde. 4-Aminobutanoate + 2-Oxoglutarate <=> Succinate semialdehyde + L-Glutamate (R01648, EC 2.6.1.19). Catalysed by 4-aminobutyrate aminotransferase: O3I_030445; 4-aminobutyrate aminotransferase / (S)-3-amino-2-methylpropionate transaminase / 5-aminovalerate transaminase: O3I_022530.
3. Succinate semialdehyde => Succinate. Succinate semialdehyde + NAD+ + H2O <=> Succinate + NADH + H+ (R00713, EC 1.2.1.16, 1.2.1.24). Catalysed by succinate-semialdehyde dehydrogenase / glutarate-semialdehyde dehydrogenase: gabD2 (O3I_020190), O3I_022535, gabD2 (O3I_026075), gabD2 (O3I_027170), O3I_030440, O3I_037715; succinate-semialdehyde dehydrogenase: O3I_027125. Alternatively: Succinate semialdehyde + NADP+ + H2O <=> Succinate + NADPH + H+ (R00714, EC 1.2.1.16, 1.2.1.79). Catalysed by succinate-semialdehyde dehydrogenase / glutarate-semialdehyde dehydrogenase: gabD2, O3I_022535, O3I_030440, O3I_037715; succinate-semialdehyde dehydrogenase: O3I_027125.

## Ketone body biosynthesis, acetyl-CoA => acetoacetate/3-hydroxybutyrate/acetone (module M00088, partly present)
1. Acetyl-CoA <=> Acetoacetyl-CoA. 2 Acetyl-CoA <=> CoA + Acetoacetyl-CoA (R00238, EC 2.3.1.9). Catalysed by acetyl-CoA C-acetyltransferase: O3I_001380, O3I_002885, O3I_003935, O3I_006345, O3I_014020, O3I_014030, O3I_014315, O3I_036515, O3I_040580, O3I_040660, O3I_041725.
2. Acetoacetyl-CoA + Acetyl-CoA => (S)-3-Hydroxy-3-methylglutaryl-CoA. (S)-3-Hydroxy-3-methylglutaryl-CoA + CoA <=> Acetyl-CoA + H2O + Acetoacetyl-CoA (R01978, EC 2.3.3.10). Catalysed by hydroxymethylglutaryl-CoA synthase: O3I_007955, O3I_033250.
3. (S)-3-Hydroxy-3-methylglutaryl-CoA => Acetoacetate + Acetyl-CoA. (S)-3-Hydroxy-3-methylglutaryl-CoA <=> Acetyl-CoA + Acetoacetate (R01360, EC 4.1.3.4). Catalysed by hydroxymethylglutaryl-CoA lyase: O3I_035370.
4. Acetoacetate <=> (R)-3-Hydroxybutanoate. (R)-3-Hydroxybutanoate + NAD+ <=> Acetoacetate + NADH + H+ (R01361, EC 1.1.1.30). Catalysed by 3-hydroxybutyrate dehydrogenase: O3I_037955.
5. From the product of step 3: Acetoacetate => Acetone. Reaction R01366. No gene is listed for this step.

## Further reactions
  Acetoacetate => Acetoacetyl-CoA. ATP + Acetoacetate + CoA <=> AMP + Diphosphate + Acetoacetyl-CoA (R01357, EC 6.2.1.16). Catalysed by acetoacetyl-CoA synthetase: O3I_037990.
  Propan-2-ol <=> Acetone. Propan-2-ol + NAD+ <=> Acetone + NADH + H+ (R10703, EC 1.1.1.-). Catalysed by alcohol dehydrogenase: O3I_018260.
  Succinate <=> Fumarate. Quinone + Succinate <=> Hydroquinone + Fumarate (R02164, EC 1.3.5.1). Catalysed by succinate dehydrogenase flavoprotein subunit: sdhA (O3I_005385), sdhA (O3I_041735); succinate dehydrogenase iron-sulfur subunit: sdhB (O3I_005380), O3I_041740; succinate dehydrogenase cytochrome b subunit: O3I_005395; succinate dehydrogenase membrane anchor subunit: O3I_005390.
  (R)-Malate <=> Pyruvate. (R)-Malate + NAD+ <=> Pyruvate + CO2 + NADH + H+ (R00215, EC 1.1.1.83). Catalysed by tartrate dehydrogenase/decarboxylase / D-malate dehydrogenase: O3I_016290, O3I_030435.
  Pyruvate => (S)-2-Acetolactate. (S)-2-Acetolactate + CO2 <=> 2 Pyruvate (R00226, EC 2.2.1.6). Catalysed by acetolactate synthase I/II/III large subunit: O3I_014275, O3I_017165, O3I_031915, O3I_041035; acetolactate synthase I/III small subunit: ilvH (O3I_031910).
  Pyruvate => Acetyl-CoA. 2 Reduced ferredoxin + Acetyl-CoA + CO2 + 2 H+ <=> 2 Oxidized ferredoxin + Pyruvate + CoA (R01196, EC 1.2.7.11). Catalysed by 2-oxoglutarate/2-oxoacid ferredoxin oxidoreductase subunit alpha: O3I_028530; 2-oxoglutarate/2-oxoacid ferredoxin oxidoreductase subunit beta: O3I_028535.
  Butanal => Butanoyl-CoA. Butanal + CoA + NAD+ <=> Butanoyl-CoA + NADH + H+ (R01172, EC 1.2.1.10). Catalysed by acetaldehyde dehydrogenase: O3I_002625.
  Crotonoyl-CoA <=> (S)-3-Hydroxybutanoyl-CoA. (S)-3-Hydroxybutanoyl-CoA <=> Crotonoyl-CoA + H2O (R03026, EC 4.2.1.150, 4.2.1.17). Catalysed by enoyl-CoA hydratase: O3I_006115, O3I_029395, O3I_032210; short-chain-enoyl-CoA hydratase: O3I_010030; 3-hydroxyacyl-CoA dehydrogenase / enoyl-CoA hydratase / 3-hydroxybutyryl-CoA epimerase: O3I_001385, O3I_003940.
  (S)-3-Hydroxybutanoyl-CoA <=> Acetoacetyl-CoA. (S)-3-Hydroxybutanoyl-CoA + NAD+ <=> Acetoacetyl-CoA + NADH + H+ (R01975, EC 1.1.1.35). Catalysed by 3-hydroxyacyl-CoA dehydrogenase / enoyl-CoA hydratase / 3-hydroxybutyryl-CoA epimerase: O3I_001385, O3I_003940.
  (S)-3-Hydroxybutanoyl-CoA <=> Acetoacetyl-CoA. (S)-3-Hydroxybutanoyl-CoA + NADP+ <=> Acetoacetyl-CoA + NADPH + H+ (R01976, EC 1.1.1.157). Catalysed by 3-hydroxybutyryl-CoA dehydrogenase: O3I_018995, O3I_022790, O3I_039165.
  (S)-3-Hydroxybutanoyl-CoA <=> (R)-3-Hydroxybutanoyl-CoA (R03276, EC 5.1.2.3). Catalysed by 3-hydroxyacyl-CoA dehydrogenase / enoyl-CoA hydratase / 3-hydroxybutyryl-CoA epimerase: O3I_001385, O3I_003940.
  (R)-3-Hydroxybutanoyl-CoA <=> Poly-beta-hydroxybutyrate. n (R)-3-Hydroxybutanoyl-CoA <=> Poly-beta-hydroxybutyrate + n CoA (R04254, EC 2.3.1.304). Catalysed by poly[(R)-3-hydroxyalkanoate] polymerase subunit PhaC: O3I_034890.
  Maleic acid <=> Fumarate (R01087, EC 5.2.1.1). Catalysed by maleate isomerase: O3I_030465.
  2-Hydroxyglutarate <=> 2-Hydroxyglutaryl-CoA. Acetyl-CoA + 2-Hydroxyglutarate <=> Acetate + 2-Hydroxyglutaryl-CoA (R04000, EC 2.8.3.12). Catalysed by glutaconate CoA-transferase, subunit A: O3I_021785; glutaconate CoA-transferase, subunit B: O3I_021780.

## Compounds on the reference map, across all species
Pyruvate; Acetyl-CoA; L-Glutamate; 2-Oxoglutarate; Succinate; Succinyl-CoA; Fumarate; Methanol; Butanoyl-CoA; Acetoacetate; Acetone; Succinate semialdehyde; Butanoic acid; Acetoacetyl-CoA; 4-Aminobutanoate; (S)-3-Hydroxy-3-methylglutaryl-CoA; (R)-Malate; Diacetyl; (R)-Acetoin; Crotonoyl-CoA; 4-Hydroxybutanoic acid; (R)-3-Hydroxybutanoate; (S)-3-Hydroxybutanoyl-CoA; Maleic acid; Butanal; (S)-Acetoin; Propan-2-ol; Vinylacetyl-CoA; Glutaconyl-1-CoA; Butanoylphosphate; 2-Hydroxyglutarate; (R,R)-Butane-2,3-diol; (S,S)-Butane-2,3-diol; 2-Hydroxyglutaryl-CoA; (R)-3-Hydroxybutanoyl-CoA; (R)-3-((R)-3-Hydroxybutanoyloxy)butanoate; (S)-2-Acetolactate; 1-Butanol; Poly-beta-hydroxybutyrate; 3-Butynoate; 3-Butyn-1-al; 3-Butyn-1-ol; 4-Hydroxybutyryl-CoA; Methyl acetate; meso-2,3-Butanediol; Propane; Butane

## Modules complete in this genome
  GABA (gamma-Aminobutyrate) shunt (M00027)

## Related pathways
  Glycolysis / Gluconeogenesis; Citrate cycle (TCA cycle); Alanine, aspartate and glutamate metabolism; Arginine and proline metabolism; Pyruvate metabolism; Vitamin B6 metabolism; Biosynthesis of type II polyketide backbone
